A KEGG organism pathway
Organism: Microbulbifer spongiae (Prokaryotes > Bacteria > other Gammaproteobacteria > Microbulbifer)
Genes are placed on KEGG's reference pathway by orthology. The organism may not use every step.
Only part of this genome's gene assignments is listed here.

Reaction sequence 1 (genes listed for only part of it):
1. L-Glutamate => L-Glutamyl 5-phosphate. ATP + L-Glutamate <=> ADP + L-Glutamyl 5-phosphate (R00239, EC 2.7.2.11). Catalysed by glutamate 5-kinase: proB (M8T91_15720).
2. L-Glutamyl 5-phosphate => L-Glutamate 5-semialdehyde. Reaction R03313.
3. L-Glutamate 5-semialdehyde <=> (S)-1-Pyrroline-5-carboxylate. L-Glutamate 5-semialdehyde <=> (S)-1-Pyrroline-5-carboxylate + H2O (R03314). Non-enzymatic.
4. (S)-1-Pyrroline-5-carboxylate <=> L-Proline. L-Proline + NADP+ <=> (S)-1-Pyrroline-5-carboxylate + NADPH + H+ (R01251, EC 1.5.1.2). Catalysed by pyrroline-5-carboxylate reductase: proC (M8T91_17740).

Reaction sequence 2:
1. L-Proline => (S)-1-Pyrroline-5-carboxylate. L-Proline + Quinone <=> (S)-1-Pyrroline-5-carboxylate + Hydroquinone (R01253, EC 1.5.5.2). Catalysed by RHH-type transcriptional regulator, proline utilization regulon repressor / proline dehydrogenase / delta 1-pyrroline-5-carboxylate dehydrogenase: putA (M8T91_08415).
2. (S)-1-Pyrroline-5-carboxylate <=> L-Glutamate 5-semialdehyde. L-Glutamate 5-semialdehyde <=> (S)-1-Pyrroline-5-carboxylate + H2O (R03314). Non-enzymatic.
3. L-Glutamate 5-semialdehyde => L-Glutamate. L-Glutamate 5-semialdehyde + NADP+ + H2O <=> L-Glutamate + NADPH + H+ (R13148, EC 1.2.1.88). Catalysed by RHH-type transcriptional regulator, proline utilization regulon repressor / proline dehydrogenase / delta 1-pyrroline-5-carboxylate dehydrogenase: putA.

Further reactions:
(S)-1-Pyrroline-5-carboxylate <=> L-Proline. L-Proline + NAD+ <=> (S)-1-Pyrroline-5-carboxylate + NADH + H+ (R01248, EC 1.5.1.2). Catalysed by pyrroline-5-carboxylate reductase: proC.
N1-[(S)-3-amino-3-carboxypropyl]agmatine => N1-(3-Aminopropyl)agmatine. N1-[(S)-3-amino-3-carboxypropyl]agmatine <=> N1-(3-Aminopropyl)agmatine + CO2 (R13284, EC 4.1.1.127). Catalysed by carboxyaminopropylagmatine decarboxylase: nspC (M8T91_16705).
L-Glutamate 5-semialdehyde => L-Glutamate. L-Glutamate 5-semialdehyde + NAD+ + H2O <=> L-Glutamate + NADH + H+ (R00245, EC 1.2.1.88). Catalysed by RHH-type transcriptional regulator, proline utilization regulon repressor / proline dehydrogenase / delta 1-pyrroline-5-carboxylate dehydrogenase: putA.
(S)-1-Pyrroline-5-carboxylate => L-Glutamate. (S)-1-Pyrroline-5-carboxylate + NAD+ + 2 H2O <=> L-Glutamate + NADH + H+ (R00707, EC 1.2.1.88). Catalysed by RHH-type transcriptional regulator, proline utilization regulon repressor / proline dehydrogenase / delta 1-pyrroline-5-carboxylate dehydrogenase: putA.
L-1-Pyrroline-3-hydroxy-5-carboxylate => Hydroxyproline. Hydroxyproline + NAD+ <=> L-1-Pyrroline-3-hydroxy-5-carboxylate + NADH + H+ (R03291, EC 1.5.1.2). Catalysed by pyrroline-5-carboxylate reductase: proC.
L-1-Pyrroline-3-hydroxy-5-carboxylate => Hydroxyproline. Hydroxyproline + NADP+ <=> L-1-Pyrroline-3-hydroxy-5-carboxylate + NADPH + H+ (R03293, EC 1.5.1.2). Catalysed by pyrroline-5-carboxylate reductase: proC.
L-4-Hydroxyglutamate semialdehyde => L-erythro-4-Hydroxyglutamate. L-erythro-4-Hydroxyglutamate + NADH + H+ <=> L-4-Hydroxyglutamate semialdehyde + NAD+ + H2O (R05051, EC 1.2.1.88). Catalysed by RHH-type transcriptional regulator, proline utilization regulon repressor / proline dehydrogenase / delta 1-pyrroline-5-carboxylate dehydrogenase: putA.
L-1-Pyrroline-3-hydroxy-5-carboxylate => L-erythro-4-Hydroxyglutamate. L-1-Pyrroline-3-hydroxy-5-carboxylate + NAD+ + 2 H2O <=> L-erythro-4-Hydroxyglutamate + NADH + H+ (R04444, EC 1.2.1.88). Catalysed by RHH-type transcriptional regulator, proline utilization regulon repressor / proline dehydrogenase / delta 1-pyrroline-5-carboxylate dehydrogenase: putA.
L-1-Pyrroline-3-hydroxy-5-carboxylate => L-erythro-4-Hydroxyglutamate. L-1-Pyrroline-3-hydroxy-5-carboxylate + NADP+ + 2 H2O <=> L-erythro-4-Hydroxyglutamate + NADPH + H+ (R04445, EC 1.2.1.88). Catalysed by RHH-type transcriptional regulator, proline utilization regulon repressor / proline dehydrogenase / delta 1-pyrroline-5-carboxylate dehydrogenase: putA.

The pathway described above: Arginine and proline metabolism - Microbulbifer spongiae
KEGG pathway mspn00330
Class: Metabolism > Amino acid metabolism

Modules complete in this genome:
Proline biosynthesis, glutamate => proline (M00015)
Proline degradation, proline => glutamate (M00970)
